Organism: Larkinella humicola. Proteins placed by automatic annotation (unreviewed entries).

Sub-pathway: adenosylcobalamin from cob(II)yrinate a,c-diamide
Step 2 of 7: corrinoid adenosyltransferase (EC 2.5.1.17). Genes: F0P93_31040 (A0A5N1J155)
  2 cob(II)yrinate a,c diamide + reduced [electron-transfer flavoprotein] + 2 ATP = 2 adenosylcob(III)yrinate a,c-diamide + 2 triphosphate + oxidized [electron-transfer flavoprotein] + 3 H(+) [RHEA:11528]
  2 cob(II)alamin + reduced [electron-transfer flavoprotein] + 2 ATP = 2 adenosylcob(III)alamin + 2 triphosphate + oxidized [electron-transfer flavoprotein] + 3 H(+) [RHEA:28671]

Pathway: adenosylcobalamin biosynthesis (cofactor biosynthesis) in Larkinella humicola.
